# Thiamine metabolism - Pseudarthrobacter sulfonivorans
KEGG pathway psul00730
Organism: Pseudarthrobacter sulfonivorans (Prokaryotes > Bacteria > Actinomycetota > Pseudarthrobacter)
The steps and any description are KEGG's general ones. This genome's genes are matched to them by orthology.
Class: Metabolism > Metabolism of cofactors and vitamins

Thiamine biosynthesis, prokaryotes, AIR (+ DXP/glycine) => TMP/TPP (module M00895, partly present)
1) Sulfur-carrier protein => Adenylyl-[sulfur-carrier protein]. Reaction R07459. No gene is listed for this step.
2) Adenylyl-[sulfur-carrier protein] => Thiocarboxy-[sulfur-carrier protein]. Reaction R07461. No gene is listed for this step.
3) New starting compound: Glycine => Iminoglycine. Glycine + Oxygen <=> Iminoglycine + Hydrogen peroxide (R07463, EC 1.4.3.19). Catalysed by glycine oxidase: AU252_17865.
4) 1-Deoxy-D-xylulose 5-phosphate + Iminoglycine + Thiocarboxy-[sulfur-carrier protein] => 2-[(2R,5Z)-2-Carboxy-4-methylthiazol-5(2H)-ylidene]ethyl phosphate. 1-Deoxy-D-xylulose 5-phosphate + Iminoglycine + Thiocarboxy-[sulfur-carrier protein] <=> 2-[(2R,5Z)-2-Carboxy-4-methylthiazol-5(2H)-ylidene]ethyl phosphate + Sulfur-carrier protein + 2 H2O (R10247, EC 2.8.1.10). Catalysed by thiazole synthase: AU252_17875.
5) 2-[(2R,5Z)-2-Carboxy-4-methylthiazol-5(2H)-ylidene]ethyl phosphate => 2-(2-Carboxy-4-methylthiazol-5-yl)ethyl phosphate. Reaction R09977. No gene is listed for this step.
6) New starting compound: Aminoimidazole ribotide => 4-Amino-2-methyl-5-(phosphooxymethyl)pyrimidine. Aminoimidazole ribotide + S-Adenosyl-L-methionine <=> 4-Amino-2-methyl-5-(phosphooxymethyl)pyrimidine + 5'-Deoxyadenosine + L-Methionine + Formate + CO (R03472, EC 4.1.99.17). Catalysed by phosphomethylpyrimidine synthase: AU252_19375.
7) 4-Amino-2-methyl-5-(phosphooxymethyl)pyrimidine => 4-Amino-5-hydroxymethyl-2-methylpyrimidine diphosphate. ATP + 4-Amino-2-methyl-5-(phosphooxymethyl)pyrimidine <=> ADP + 4-Amino-5-hydroxymethyl-2-methylpyrimidine diphosphate (R04509, EC 2.7.4.7). Catalysed by hydroxymethylpyrimidine/phosphomethylpyrimidine kinase: AU252_20020.
8) 4-Amino-5-hydroxymethyl-2-methylpyrimidine diphosphate + 2-(2-Carboxy-4-methylthiazol-5-yl)ethyl phosphate => Thiamin monophosphate. 4-Amino-5-hydroxymethyl-2-methylpyrimidine diphosphate + 2-(2-Carboxy-4-methylthiazol-5-yl)ethyl phosphate <=> Thiamin monophosphate + Diphosphate + CO2 (R10712, EC 2.5.1.3). Catalysed by thiamine-phosphate pyrophosphorylase: AU252_17860.
9) Thiamin monophosphate => Thiamin diphosphate. ATP + Thiamin monophosphate <=> ADP + Thiamin diphosphate (R00617, EC 2.7.4.16). Catalysed by thiamine-monophosphate kinase: AU252_19265.

Thiamine salvage pathway, HMP/HET => TMP (module M00899, partly present)
1) 5-(2-Hydroxyethyl)-4-methylthiazole => 4-Methyl-5-(2-phosphooxyethyl)thiazole. Reaction R04448. No gene is listed for this step.
2) New starting compound: 4-Amino-5-hydroxymethyl-2-methylpyrimidine => 4-Amino-2-methyl-5-(phosphooxymethyl)pyrimidine. ATP + 4-Amino-5-hydroxymethyl-2-methylpyrimidine <=> ADP + 4-Amino-2-methyl-5-(phosphooxymethyl)pyrimidine (R03471, EC 2.7.1.49). Catalysed by hydroxymethylpyrimidine/phosphomethylpyrimidine kinase: AU252_20020.
3) 4-Amino-2-methyl-5-(phosphooxymethyl)pyrimidine => 4-Amino-5-hydroxymethyl-2-methylpyrimidine diphosphate. Reaction R04509 (AU252_20020), as in step 7 of module M00895.
4) 4-Amino-5-hydroxymethyl-2-methylpyrimidine diphosphate + 4-Methyl-5-(2-phosphooxyethyl)thiazole => Thiamin monophosphate. 4-Amino-5-hydroxymethyl-2-methylpyrimidine diphosphate + 4-Methyl-5-(2-phosphooxyethyl)thiazole <=> Diphosphate + Thiamin monophosphate (R03223, EC 2.5.1.3). Catalysed by thiamine-phosphate pyrophosphorylase: AU252_17860.

Further reactions
- Thiamin monophosphate => Thiamine. Thiamin monophosphate + H2O <=> Thiamine + Orthophosphate (R02135, EC 3.1.3.100). Catalysed by ribosome biogenesis GTPase / thiamine phosphate phosphatase: AU252_22270, AU252_18495.
- Thiamin diphosphate => Thiamin monophosphate. Thiamin diphosphate + H2O <=> Thiamin monophosphate + Orthophosphate (R00615, EC 3.6.1.-). Catalysed by ribosome biogenesis GTPase / thiamine phosphate phosphatase: AU252_22270, AU252_18495.
- Thiamin diphosphate => Thiamin triphosphate. Thiamin diphosphate + ADP <=> Thiamin triphosphate + AMP (R11319, EC 2.7.4.3). Catalysed by adenylate kinase: AU252_00140, AU252_00430, AU252_12655, AU252_14140, AU252_16955.
- D-Glyceraldehyde 3-phosphate + Pyruvate => 1-Deoxy-D-xylulose 5-phosphate. Pyruvate + D-Glyceraldehyde 3-phosphate <=> 1-Deoxy-D-xylulose 5-phosphate + CO2 (R05636, EC 2.2.1.7). Catalysed by 1-deoxy-D-xylulose-5-phosphate synthase: AU252_02185.
- [Enzyme]-cysteine + L-Cysteine => [Enzyme]-S-sulfanylcysteine. [Enzyme]-cysteine + L-Cysteine <=> [Enzyme]-S-sulfanylcysteine + L-Alanine (R07460, EC 2.8.1.7). Catalysed by cysteine desulfurase: AU252_18120, AU252_19010.
